Propanoate metabolism in Tistrella mobilis KA081020 065
Subsystem of EMBL GEMs Tistrella mobilis KA081020 065, a genome-scale metabolic model of Tistrella mobilis KA081020 065. It holds 3 reactions and 9 genes.
The model file names no subsystems; reactions are grouped by the subsystem or pathway that their identifiers have in BiGG, VMH, KEGG or MetaCyc, so a group may be only a fragment of its pathway.

- ATP + Coenzyme A + Propionate (n-C3:0) => AMP + Propanoyl-CoA + Diphosphate in the cytosol. Acetyl-CoA synthase (propionate) (EC 6.2.1.17), encoded by WP_014744141.1 or WP_014744364.1 or WP_014745091.1.
- ATP + Bicarbonate + Propanoyl-CoA => ADP + H+ + (S)-Methylmalonyl-CoA + Phosphate in the cytosol. Propionyl-CoA carboxylase (EC 6.4.1.3), encoded by WP_041607619.1 or (K6J18_RS17170 [WP_014746115_1] and K6J18_RS15295 [WP_014748422_1]) or (WP_014748423.1 and WP_041606923.1).
- Coenzyme A + Nicotinamide adenine dinucleotide + (S)-Methylmalonate semialdehyde => CO2 + Nicotinamide adenine dinucleotide - reduced + Propanoyl-CoA in the cytosol. (S)-Methylmalonate semialdehyde:NAD+ oxidoreductase (CoA-propanoylating) (EC 1.2.1.27), encoded by K6J18_RS04920 [WP_014747979_1].